# Bordetella holmesii H869

Carbohydrate-active enzymes of this genome, by CAZy family (locus or protein name [GenBank protein]).
Taxonomy ID: 35814
Lineage: cellular organisms; Bacteria; Pseudomonadati; Pseudomonadota; Betaproteobacteria; Burkholderiales; Alcaligenaceae; Bordetella
Glycoside Hydrolases (GH) in 12 proteins; GlycosylTransferases (GT) in 32 proteins; Carbohydrate Esterases (CE) in 1 proteins; Carbohydrate-Binding Modules (CBM) in 3 proteins

GH3 (1): FYA93_07330 (NagZ) [QGD31960.1]
GH23 (2): FYA93_17710 [QGD34026.1]; FYA93_07620 [QGD32005.1]
GH23+CBM50+CBM50 (1): FYA93_03180 [QGD31319.1]
GH31 (1): FYA93_15070 [QGD33153.1]
GH102 (1): FYA93_01630 [QGD31056.1]
GH103 (2): FYA93_05125 (MltB) [QGD31613.1]; FYA93_04945 [QGD31581.1]
GH105 (1): FYA93_01310 [QGD31004.1]
GHnc (3): FYA93_15720 [QGD33248.1]; FYA93_09570 (MltG) [QGD32302.1]; FYA93_02020 [QGD31124.1]
GT2 (4): FYA93_13630 [QGD32930.1]; FYA93_05450 [QGD31667.1]; FYA93_10380 (fragment) [QGD33885.1]; FYA93_03270 [QGD31331.1]
GT4 (12): FYA93_17785 [QGD33591.1]; FYA93_12790 [QGD32803.1]; FYA93_05465 [QGD31670.1]; FYA93_14260 [QGD33035.1]; FYA93_14240 [QGD33032.1]; FYA93_10355 [QGD32430.1]; FYA93_05455 [QGD31668.1]; FYA93_05440 [QGD31665.1]; FYA93_14245 [QGD33033.1]; FYA93_18130 [QGD33654.1]; FYA93_00475 (fragment) [QGD30869.1]; FYA93_01130 [QGD30978.1]
GT9 (2): FYA93_17965 (WaaC) [QGD33625.1]; FYA93_05480 [QGD31673.1]
GT19 (1): FYA93_09700 (LpxB) [QGD32323.1]
GT28 (1): FYA93_03610 (MurG) [QGD31379.1]
GT30 (1): FYA93_17960 [QGD33624.1]
GT51 (4): FYA93_06515 [QGD31829.1]; FYA93_06200 (PbpC) [QGD31778.1]; FYA93_02710 (MtgA) [QGD31243.1]; FYA93_00400 [QGD30856.1]
GT104 (1): FYA93_15740 (EarP) [QGD33252.1]
GT107+GT107 (1): FYA93_15015 (fragment) [QGD33981.1]
GT119 (2): FYA93_01955 (RodA) [QGD31113.1]; FYA93_03605 (FtsW) [QGD31378.1]
GT121 (3): FYA93_13040 [QGD32845.1]; FYA93_17990 [QGD33630.1]; FYA93_11565 (fragment) [QGD32625.1]
CE11 (1): FYA93_03640 [QGD31385.1]
CBM50 (2): FYA93_10720 [QGD33893.1]; FYA93_06825 [QGD31874.1]